Organism: Zoysia japonica ssp. nagirizaki
Source: MapMan bin assignment (PLAZA 5.0)

Genes assigned to this bin (1):
- Zjn_sc00040.1.g02590.1.sm.mkhc

MapMan bin: DNA damage response > base excision repair (BER) > apurinic/apyrimidinic (AP) endonuclease activities > AP-endonuclease (ARP)
Identifier: 14.5.10.3
Parent bin: DNA damage response > base excision repair (BER) > apurinic/apyrimidinic (AP) endonuclease activities
